Organism: Nostoc minutum NIES-26. Proteins placed by automatic annotation (unreviewed entries).

Sub-pathway: acetyl-CoA from acetate
Step 1 of 2: acetate kinase (EC 2.7.2.1). Genes: ackA (A6770_02850, A0A367QUU0)
  acetate + ATP = acetyl phosphate + ADP [RHEA:11352]

Pathway: acetyl-CoA biosynthesis (metabolic intermediate biosynthesis) in Nostoc minutum NIES-26.
